Organism: Oreochromis niloticus. Proteins placed by automatic annotation (unreviewed entries).

Sub-pathway: L-glutamate from L-proline
Step 2 of 2: L-glutamate gamma-semialdehyde dehydrogenase (EC 1.2.1.88). Genes: aldh4a1 (I3IUT4)
  L-glutamate 5-semialdehyde + NAD(+) + H2O = L-glutamate + NADH + 2 H(+) [RHEA:30235]

Pathway: L-proline degradation into L-glutamate (amino-acid degradation) in Oreochromis niloticus.
